Organism: Fragaria vesca subsp. Vesca
Source: Fvesca_vescaCyc enzyme list, placed on PMN pathways by enzyme name (computationally predicted pathway/genome database)

Reaction steps:
1. L-aspartate + 2-oxoglutarate <=> oxaloacetate + L-glutamate (EC 2.6.1.1)
   enzyme: aspartate transaminase, encoded by FvH4_2g36020, FvH4_2g36030, FvH4_2g40770, FvH4_7g28260, FvH4_1g21500, FvH4_6g27650
2. oxaloacetate + NADH + H+ <=> (S)-malate + NAD+ (EC 1.1.1.37)
   enzyme: malate dehydrogenase, encoded by FvH4_2g35330, FvH4_7g06530, FvH4_3g14020, FvH4_3g18670, FvH4_4g02460, FvH4_4g03630, FvH4_5g14890, FvH4_1g06000, FvH4_1g18690, FvH4_2g02490, FvH4_2g02530, FvH4_6g32330

Genes (18): FvH4_2g36020, FvH4_2g36030, FvH4_2g40770, FvH4_7g28260, FvH4_1g21500, FvH4_6g27650, FvH4_2g35330, FvH4_7g06530, FvH4_3g14020, FvH4_3g18670, FvH4_4g02460, FvH4_4g03630, FvH4_5g14890, FvH4_1g06000, FvH4_1g18690, FvH4_2g02490, FvH4_2g02530, FvH4_6g32330

The pathway described above is: L-aspartate degradation II

Identifier: MALATE-ASPARTATE-SHUTTLE-PWY
Pathway class: Generation of Precursor Metabolites and Energy
Evidence in the reference record: computational

Summary (from the reference record of this pathway):
In this eukaryotic route of aspartate degradation, aspartate is converted to malate as part of the reversible malate-aspartate shuttle. This pathway spans the mitochondrial and cytoplasmic spaces, transferring reducing equivalents across the mitochondrial membrane. It is one of several shuttle mechanisms used to transfer electrons from cytosolic NADH produced by glycolysis into the mitochondrion, because NADH itself cannot cross the inner mitochondrial membrane. Inside the mitochondrion, NADH can be oxidized by the electron transport chain to produce ATP.

In the cytosolic reactions of this shuttle shown here, oxaloacetate produced by transamination of aspartate is reduced to malate by electrons from NADH. Malate is transported into the mitochondrial matrix via the malate-α-ketoglutarate carrier. There, malate is oxidized by NAD+ back to oxaloacetate, forming NADH. Mitochondrial oxaloacetate (which also does not readily cross the inner mitochondrial membrane) is transaminated to aspartate, which can be transported back to the cytosol via the glutamate-aspartate carrier. In the cytosol, oxaloacetate is regenerated by transamination of aspartate. Because this shuttle is reversible, electrons from NADH are brought into the mitochondrion when the NADH/NAD+ ratio is higher in the cytosol than in the mitochondrial matrix. The malate-aspartate shuttle yields approximately 3 molecules of ATP per molecule of cytosolic NADH [Voet04].

In mammals, this shuttle is found in liver, heart and kidney. The malate-aspartate shuttle may be present in fungi [PMID 14622413]. In plants, however, a malate/oxaloacetate shuttle has been described [PMID 14671011].

In another route of aspartate degradation in eukaryotes and prokaryotes, aspartate is converted to the corresponding keto acid, oxaloacetate (a TCA cycle I (prokaryotic) intermediate), by the transamination reaction shown here (see pathway L-aspartate degradation I). This reversible reaction also biosynthesizes aspartate (see pathway L-aspartate biosynthesis). In addition, aspartate is a precursor for many other compounds including lysine, threonine, methionine and NAD+ (see aspartate superpathway and pathway L-aspartate biosynthesis). In mammals and most land vertebrates, aspartate can also be degraded by entering the urea cycle at the point of citrulline, and is ultimately converted to fumarate (see pathway urea cycle). In prokaryotes, aspartate can be degraded to fumarate by aspartate ammonia-lyase (see pathway L-glutamate degradation II).
